Organism: Yoonia vestfoldensis SKA53. Proteins placed by automatic annotation (unreviewed entries).

Sub-pathway: (R)-pantoate from 3-methyl-2-oxobutanoate
Step 2 of 2: 2-dehydropantoate 2-reductase (EC 1.1.1.169). Genes: SKA53_09749 (A3V1D3)
  (R)-pantoate + NADP(+) = 2-dehydropantoate + NADPH + H(+) [RHEA:16233]

Pathway: (R)-pantothenate biosynthesis (cofactor biosynthesis) in Yoonia vestfoldensis SKA53.
